Spermidine biosynthesis in Actinomadura luteofluorescens

Class: Amine and polyamine biosynthesis. Proteins placed by automatic annotation (unreviewed entries).

Sub-pathway: spermidine from putrescine
Step 1 of 1: spermidine synthase (EC 2.5.1.16). Genes: speE (BJY14_002553, A0A7Y9JF29)
  S-adenosyl 3-(methylsulfanyl)propylamine + putrescine = S-methyl-5'-thioadenosine + spermidine + H(+) [RHEA:12721]
